Organism: Setophaga kirtlandii. Proteins placed by automatic annotation (unreviewed entries).

Member: cytochrome-c oxidase (EC 7.1.1.9). Genes: COI (B6D5A4)
  4 Fe(II)-[cytochrome c] + O2 + 8 H(+)(in) = 4 Fe(III)-[cytochrome c] + 2 H2O + 4 H(+)(out) [RHEA:11436]
Other members. Genes: Cox7b (SETKIR_R03542, A0A7L0Q687), Cox5a (SETKIR_R06827, A0A7L0QDK9), Cox6a1 (SETKIR_R00666, A0A7L0QIS0), Cox7c (SETKIR_R10170, A0A7L0QLQ6), Cox4i1 (SETKIR_R11406, A0A7L0QUE1)

Pathway: oxidative phosphorylation (energy metabolism) in Setophaga kirtlandii.
